mitoYeastGEM (mitoYeast-GEM): Pantothenate and CoA biosynthesis
Organism: Saccharomyces cerevisiae S288C
23 reactions and 18 genes.

1. 2-aceto-2-hydroxybutanoate synthase (r_0016), EC 2.2.1.6
   2-oxobutanoate + H+ + pyruvate → (S)-2-acetyl-2-hydroxybutanoate + CO2  (mitochondrion)
   Genes: (ILV6 and ILV2) or ILV2

2. ketol-acid reductoisomerase (2-aceto-2-hydroxybutanoate) (r_0669), EC 1.1.1.86
   (S)-2-acetyl-2-hydroxybutanoate + H+ + NADPH → (2R,3R)-2,3-dihydroxy-3-methylpentanoate + NADP(+)  (mitochondrion)
   Genes: ILV5

3. dihydroxy-acid dehydratase (2,3-dihydroxy-3-methylpentanoate) (r_0353), EC 4.2.1.9
   (2R,3R)-2,3-dihydroxy-3-methylpentanoate → (S)-3-methyl-2-oxopentanoate + H2O  (mitochondrion)
   Genes: ILV3

4. isoleucine transaminase (r_0664), EC 2.6.1.42
   2-oxoglutarate + L-isoleucine ⇌ (S)-3-methyl-2-oxopentanoate + L-glutamate  (mitochondrion)
   Genes: BAT1

5. leucine transaminase (r_0700), EC 2.6.1.42
   2-oxoglutarate + L-leucine ⇌ 4-methyl-2-oxopentanoate + L-glutamate  (mitochondrion)
   Genes: BAT1

6. valine transaminase, mitochondiral (r_1088), EC 2.6.1.42
   2-oxoglutarate + L-valine ⇌ 3-methyl-2-oxobutanoate + L-glutamate  (mitochondrion)
   Genes: BAT1

7. 3-methyl-2-oxobutanoate hydroxymethyltransferase (r_0063), EC 2.1.2.11
   3-methyl-2-oxobutanoate + 5,10-methylenetetrahydrofolate + H2O → 2-dehydropantoate + THF  (mitochondrion)
   Genes: ECM31

8. 2-dehydropantoate 2-reductase (r_0019), EC 1.1.1.169
   2-dehydropantoate + H+ + NADPH → (R)-pantoate + NADP(+)  (cytoplasm)
   Genes: PAN5

9. pantothenate synthase (r_0843), EC 6.3.2.1
   (R)-pantoate + ATP + beta-alanine → (R)-pantothenate + AMP + diphosphate + H+  (cytoplasm)
   Genes: PAN6

10. pantothenate kinase (r_0842), EC 2.7.1.33
   (R)-pantothenate + ATP → (R)-4'-phosphopantothenic acid + ADP + H+  (cytoplasm)
   Genes: CAB1

11. phosphopantothenate-cysteine ligase (r_0905), EC 6.3.2.5
   (R)-4'-phosphopantothenic acid + CTP + L-cysteine → CMP + diphosphate + H+ + N-[(R)-4-phosphonopantothenoyl]-L-cysteine  (cytoplasm)
   Genes: CAB2

12. phosphopantothenoylcysteine decarboxylase (r_0906), EC 4.1.1.36
   H+ + N-[(R)-4-phosphonopantothenoyl]-L-cysteine → CO2 + pantetheine 4'-phosphate  (cytoplasm)
   Genes: (CAB3 and SIS2 and VHS3) or (CAB3 and SIS2) or (CAB3 and VHS3) or CAB3

13. pantetheine-phosphate adenylyltransferase (r_0841), EC 2.7.7.3
   ATP + H+ + pantetheine 4'-phosphate → 3'-dephospho-CoA + diphosphate  (cytoplasm)
   Genes: CAB4

14. 2-oxo-4-methyl-3-carboxypentanoate decarboxylation (r_0029), EC 2.6.1.42
   (2S)-2-isopropyl-3-oxosuccinate + H+ → 4-methyl-2-oxopentanoate + CO2  (cytoplasm)
   Genes: BAT2

15. leucine transaminase (r_0699), EC 2.6.1.42
   2-oxoglutarate + L-leucine ⇌ 4-methyl-2-oxopentanoate + L-glutamate  (cytoplasm)
   Genes: BAT2

16. isoleucine transaminase (r_0663), EC 2.6.1.42
   2-oxoglutarate + L-isoleucine ⇌ (S)-3-methyl-2-oxopentanoate + L-glutamate  (cytoplasm)
   Genes: BAT2

17. valine transaminase (r_1087), EC 2.6.1.42
   2-oxoglutarate + L-valine ⇌ 3-methyl-2-oxobutanoate + L-glutamate  (cytoplasm)
   Genes: BAT2

18. 2-oxo-4-methyl-3-carboxypentanoate decarboxylation (r_0030), EC 2.6.1.42
   (2S)-2-isopropyl-3-oxosuccinate + H+ → 4-methyl-2-oxopentanoate + CO2  (mitochondrion)
   Genes: BAT1

19. acetolactate synthase (r_0097), EC 2.2.1.6
   H+ + 2 pyruvate → 2-acetyllactic acid + CO2  (mitochondrion)
   Genes: (ILV6 and ILV2) or ILV2

20. acetohydroxy acid isomeroreductase (r_0096), EC 1.1.1.86
   2-acetyllactic acid + H+ + NADPH → (R)-2,3-dihydroxy-3-methylbutanoate + NADP(+)  (mitochondrion)
   Genes: ILV5

21. dihydroxy-acid dehydratase (2,3-dihydroxy-3-methylbutanoate) (r_0352), EC 4.2.1.9
   (R)-2,3-dihydroxy-3-methylbutanoate → 3-methyl-2-oxobutanoate + H2O  (mitochondrion)
   Genes: ILV3

22. dephospho-CoA kinase (r_0334), EC 2.7.1.24
   3'-dephospho-CoA + ATP → ADP + CoA + H+  (mitochondrion)
   Genes: CAB5

23. L-aminoadipate-semialdehyde dehydrogenase (NADPH) (r_0678), EC 1.2.1.31, 1.2.1.95, 2.7.8.7
   ATP + H+ + L-2-aminoadipate + NADPH → AMP + diphosphate + L-allysine + NADP(+)  (cytoplasm)
   Genes: LYS2 and LYS5